Pentose phosphate pathway in Actinomyces urinae Marseille P2225
Subsystem of EMBL GEMs Actinomyces urinae Marseille P2225, a genome-scale metabolic model of Actinomyces urinae Marseille P2225. It holds 6 reactions and 6 genes.
The model file names no subsystems; reactions are grouped by the subsystem or pathway that their identifiers have in BiGG, VMH, KEGG or MetaCyc, so a group may be only a fragment of its pathway.

reaction | equation | compartment | EC | gene rule | PMID
RPI: Ribose-5-phosphate isomerase | Alpha-D-Ribose 5-phosphate <-> D-Ribulose 5-phosphate | cytosol | 5.3.1.6 | WP_016444216.1 or WP_072342210.1 | -
RPE: Ribulose 5-phosphate 3-epimerase | D-Ribulose 5-phosphate <-> D-Xylulose 5-phosphate | cytosol | 5.1.3.1 | WP_072341478.1 | -
TKT1: Transketolase | Alpha-D-Ribose 5-phosphate + D-Xylulose 5-phosphate <-> Glyceraldehyde 3-phosphate + Sedoheptulose 7-phosphate | cytosol | 2.2.1.1 | WP_072341562.1 | -
TKT2: Transketolase | D-Erythrose 4-phosphate + D-Xylulose 5-phosphate <-> D-Fructose 6-phosphate + Glyceraldehyde 3-phosphate | cytosol | 2.2.1.1 | WP_072341562.1 | -
PFK_3: Phosphofructokinase (s7p) | ATP + Sedoheptulose 7-phosphate -> ADP + H+ + Sedoheptulose 1,7-bisphosphate | cytosol | 2.7.1.11 | WP_072340788.1 | -
FBA3: Sedoheptulose 1,7-bisphosphate D-glyceraldehyde-3-phosphate-lyase | Sedoheptulose 1,7-bisphosphate <-> Dihydroxyacetone phosphate + D-Erythrose 4-phosphate | cytosol | 4.1.2.13 | WP_072344575.1 | -